One subsystem of EMBL GEMs Loktanella salsilacus DSM 16199, a genome-scale metabolic model of Loktanella salsilacus DSM 16199: 77 reactions and 4 genes.
The model file names no subsystems; reactions are grouped by the subsystem or pathway that their identifiers have in BiGG, VMH, KEGG or MetaCyc, so a group may be only a fragment of its pathway.

reaction | equation | compartment | EC | gene rule | PMID
23cAMP transport via diffusion (extracellular to periplasm) | 2',3'-Cyclic AMP [extracellular space] <=> 2',3'-Cyclic AMP [periplasm] | several | - | - | -
23cCMP transport via diffusion (extracellular to periplasm) | 2',3'-Cyclic CMP [extracellular space] <=> 2',3'-Cyclic CMP [periplasm] | several | - | - | -
23cGMP transport via diffusion (extracellular to periplasm) | 2',3'-Cyclic GMP [extracellular space] <=> 2',3'-Cyclic GMP [periplasm] | several | - | - | -
23cUMP transport via diffusion (extracellular to periplasm) | 2',3'-Cyclic UMP [extracellular space] <=> 2',3'-Cyclic UMP [periplasm] | several | - | - | -
Acetate transport via diffusion (extracellular to periplasm) | Acetate [extracellular space] <=> Acetate [periplasm] | several | - | WP_090186851.1 or WP_090188273.1 | -
L-alanine transport via diffusion (extracellular to periplasm) | L-Alanine [extracellular space] <=> L-Alanine [periplasm] | several | - | - | -
GlcNAc-anhMurNAc transport via diffusion (extracellular to periplasm) | N-Acetyl-D-glucosamine(anhydrous)N-Acetylmuramic acid [extracellular space] <=> N-Acetyl-D-glucosamine(anhydrous)N-Acetylmuramic acid [periplasm] | several | - | - | -
L-aspartate transport via diffusion (extracellular to periplasm) | L-Aspartate [extracellular space] <=> L-Aspartate [periplasm] | several | - | - | -
Butanesulfonate transport via diffusion (extracellular to periplasm) | Butanesulfonate [extracellular space] <=> Butanesulfonate [periplasm] | several | - | WP_090186851.1 or WP_090188273.1 | -
Butyrate transport via diffusion (extracellular to periplasm) | Butyrate (n-C4:0) [extracellular space] <=> Butyrate (n-C4:0) [periplasm] | several | - | WP_090186851.1 or WP_090188273.1 | -
Calcium (Ca+2) transport via diffusion (extracellular to periplasm) | Calcium [extracellular space] <=> Calcium [periplasm] | several | 3.6.3.8 | WP_090186851.1 or WP_090188273.1 | -
Cadmium (Cd+2) transport via diffusion (extracellular to periplasm) | Cadmium [extracellular space] <=> Cadmium [periplasm] | several | - | WP_090186851.1 or WP_090188273.1 | -
Choline transport via diffusion (extracellular to periplasm) | Choline [extracellular space] <=> Choline [periplasm] | several | - | - | -
Chloride (Cl-1) transport via diffusion (extracellular to periplasm) | Chloride [extracellular space] <=> Chloride [periplasm] | several | - | WP_090186851.1 or WP_090188273.1 | -
CO2 transport via diffusion (extracellular to periplasm) | CO2 [extracellular space] <=> CO2 [periplasm] | several | - | WP_090186851.1 or WP_090188273.1 | -
Cobalt (Co+2) transport via diffusion (extracellular to periplasm) | Co2+ [extracellular space] <=> Co2+ [periplasm] | several | - | WP_090186851.1 or WP_090188273.1 | -
Copper (Cu+2) transport via diffusion (extracellular to periplasm) | Cu2+ [extracellular space] <=> Cu2+ [periplasm] | several | - | WP_090186851.1 or WP_090188273.1 | -
Copper (Cu+1) transport via diffusion (extracellular to periplasm) | Cu+ [extracellular space] <=> Cu+ [periplasm] | several | - | WP_090186851.1 or WP_090188273.1 | -
D-Alanine transport via diffusion (extracellular to periplasm) | D-Alanine [extracellular space] <=> D-Alanine [periplasm] | several | - | - | -
D-arabinose transport via diffusion (extracellular to periplasm) | D Arabinose [extracellular space] <=> D Arabinose [periplasm] | several | - | WP_090185071.1 | -
Decanoate transport via diffusion (extracellular to periplasm) | Decanoate (n-C10:0) [extracellular space] <=> Decanoate (n-C10:0) [periplasm] | several | - | - | -
Ethanesulfonate transport via diffusion (extracellular to periplasm) | Ethanesulfonate [extracellular space] <=> Ethanesulfonate [periplasm] | several | - | WP_090186851.1 or WP_090188273.1 | -
Ethanol transport via diffusion (extracellular to periplasm) | Ethanol [extracellular space] <=> Ethanol [periplasm] | several | - | WP_090186851.1 or WP_090188273.1 | -
Iron (II) transport via diffusion (extracellular to periplasm) | Fe2+ [extracellular space] <=> Fe2+ [periplasm] | several | - | WP_090186851.1 or WP_090188273.1 | -
Iron (III) transport via diffusion (extracellular to periplasm) | Fe3+ [extracellular space] <=> Fe3+ [periplasm] | several | - | WP_090186851.1 or WP_090188273.1 | -
Formamide transport via diffusion extracellular to periplasm | Formamide [extracellular space] <=> Formamide [periplasm] | several | - | - | -
Formate transport via diffusion (extracellular to periplasm) | Formate [extracellular space] <=> Formate [periplasm] | several | - | WP_090186851.1 or WP_090188273.1 | -
Glycero-3-phosphocholine transport via diffusion (extracellular to periplasm) | Sn-Glycero-3-phosphocholine [extracellular space] <=> Sn-Glycero-3-phosphocholine [periplasm] | several | - | - | -
Glycero-3-phospho-1-inositol transport via diffusion (extracellular to periplasm) | Sn-Glycero-3-phospho-1-inositol [extracellular space] <=> Sn-Glycero-3-phospho-1-inositol [periplasm] | several | - | - | -
Glycerophosphserine transport via diffusion (extracellular to periplasm) | Glycerophosphoserine [extracellular space] <=> Glycerophosphoserine [periplasm] | several | - | - | -
Glucose transport via diffusion (extracellular to periplasm) | D-Glucose [extracellular space] <=> D-Glucose [periplasm] | several | - | - | -
D-glucuronat transport via diffusion (extracellular to periplasm) | D-Glucuronate [extracellular space] <=> D-Glucuronate [periplasm] | several | - | WP_090186851.1 or WP_090188273.1 | -
Glycine betaine transport via diffusion (extracellular to periplasm) | Glycine betaine [extracellular space] <=> Glycine betaine [periplasm] | several | - | - | -
Glycerol-2-phosphate transport via diffusion (extracellular to periplasm) | Glycerol 2-phosphate [extracellular space] <=> Glycerol 2-phosphate [periplasm] | several | - | - | -
Glycerol transport via diffusion (extracellular to periplasm) | Glycerol [extracellular space] <=> Glycerol [periplasm] | several | - | WP_090186851.1 or WP_090188273.1 | -
Glycine transport via diffusion (extracellular to periplasm) | Glycine [extracellular space] <=> Glycine [periplasm] | several | - | - | -
H2O transport via diffusion (extracellular to periplasm) | H2O [extracellular space] <=> H2O [periplasm] | several | - | pal [WP_090185678_1] or WP_090186851.1 or WP_090188273.1 (can also be spontaneous) | -
H2s transport via diffusion (extracellular to periplasm) | Hydrogen sulfide [extracellular space] <=> Hydrogen sulfide [periplasm] | several | - | - | -
Hydrogen transport via diffusion (extracellular to periplasm) | H2 [extracellular space] <=> H2 [periplasm] | several | - | WP_090186851.1 or WP_090188273.1 | -
Mercury (Hg+2) transport via diffusion (extracellular to periplasm) | Hg2+ [extracellular space] <=> Hg2+ [periplasm] | several | - | - | -
L-histidine transport via diffusion (extracellular to periplasm) | L-Histidine [extracellular space] <=> L-Histidine [periplasm] | several | - | - | -
Proton transport via diffusion (extracellular to periplasm) | H+ [extracellular space] <=> H+ [periplasm] | several | - | WP_090186851.1 or WP_090188273.1 | -
Hypoxanthine transport via diffusion (extracellular to periplasm) | Hypoxanthine [extracellular space] <=> Hypoxanthine [periplasm] | several | - | WP_090186851.1 or WP_090188273.1 | -
L-isoleucine transport via diffusion (extracellular to periplasm) | L-Isoleucine [extracellular space] <=> L-Isoleucine [periplasm] | several | - | WP_090186851.1 or WP_090188273.1 | -
Isethionate transport via diffusion (extracellular to periplasm) | Isethionic acid [extracellular space] <=> Isethionic acid [periplasm] | several | - | WP_090186851.1 or WP_090188273.1 | -
Potassium transport via diffusion (extracellular to periplasm) | Potassium [extracellular space] <=> Potassium [periplasm] | several | - | WP_090186851.1 or WP_090188273.1 | -
L-leucine transport via diffusion (extracellular to periplasm) | L-Leucine [extracellular space] <=> L-Leucine [periplasm] | several | - | WP_090186851.1 or WP_090188273.1 | -
L-lysine transport via diffusion (extracellular to periplasm) | L-Lysine [extracellular space] <=> L-Lysine [periplasm] | several | - | WP_090186851.1 or WP_090188273.1 | -
Melibiose transport via diffusion (extracellular to periplasm) | Melibiose [extracellular space] <=> Melibiose [periplasm] | several | - | - | -
Methanol transport via diffusion (extracellular to periplasm) | Methanol [extracellular space] <=> Methanol [periplasm] | several | - | WP_090186851.1 or WP_090188273.1 | -
L-methionine transport via diffusion (extracellular to periplasm) | L-Methionine [extracellular space] <=> L-Methionine [periplasm] | several | - | - | -
Magnesium (Mg+2) transport via diffusion (extracellular to periplasm) | Magnesium [extracellular space] <=> Magnesium [periplasm] | several | - | WP_090186851.1 or WP_090188273.1 | -
Manganese (Mn+2) transport via diffusion (extracellular to periplasm) | Mn2+ [extracellular space] <=> Mn2+ [periplasm] | several | - | WP_090186851.1 or WP_090188273.1 | -
Molybdate transport via diffusion (extracellular to periplasm) | Molybdate [extracellular space] <=> Molybdate [periplasm] | several | - | WP_090186851.1 or WP_090188273.1 | -
Methanesulfonate transport via diffusion (extracellular to periplasm) | Methanesulfonate [extracellular space] <=> Methanesulfonate [periplasm] | several | - | WP_090186851.1 or WP_090188273.1 | -
Sodium transport via diffusion (extracellular to periplasm) | Sodium [extracellular space] <=> Sodium [periplasm] | several | - | WP_090186851.1 or WP_090188273.1 | -
Ammonia transport via diffusion (extracellular to periplasm) | Ammonium [extracellular space] <=> Ammonium [periplasm] | several | - | WP_090186851.1 or WP_090188273.1 (can also be spontaneous) | -
Nickel transport via diffusion (extracellular to periplasm) | Nickel [extracellular space] <=> Nickel [periplasm] | several | - | WP_090186851.1 or WP_090188273.1 | -
Nitrite transport via diffusion (extracellular to periplasm) | Nitrite [extracellular space] <=> Nitrite [periplasm] | several | - | WP_090186851.1 or WP_090188273.1 | -
Nitrate transport via diffusion (extracellular to periplasm) | Nitrate [extracellular space] <=> Nitrate [periplasm] | several | - | WP_090186851.1 or WP_090188273.1 | -
Octanoate transport via diffusion (extracellular to periplasm) | Octanoate (n-C8:0) [extracellular space] <=> Octanoate (n-C8:0) [periplasm] | several | - | - | -
Phosphate transport via diffusion (extracellular to periplasm) | Phosphate [extracellular space] <=> Phosphate [periplasm] | several | - | WP_090186851.1 or WP_090188273.1 | -
Propionate transport via diffusion | Propionate (n-C3:0) [extracellular space] <=> Propionate (n-C3:0) [periplasm] | several | - | WP_090186851.1 or WP_090188273.1 | -
L-Prolinylglycine transport via diffusion (extracellular to periplasm) | L-Prolinylglycine [extracellular space] <=> L-Prolinylglycine [periplasm] | several | - | - | -
L-proline transport via diffusion (extracellular to periplasm) | L-Proline [extracellular space] <=> L-Proline [periplasm] | several | - | - | -
Putrescine transport via diffusion (extracellular to periplasm) | Putrescine [extracellular space] <=> Putrescine [periplasm] | several | - | - | -
Pyruvate transport via diffusion (extracellular to periplasm) | Pyruvate [extracellular space] <=> Pyruvate [periplasm] | several | - | WP_090186851.1 or WP_090188273.1 | -
Ribose transport via diffusion (extracellular to periplasm) | D-Ribose [extracellular space] <=> D-Ribose [periplasm] | several | - | - | -
L-serine transport via diffusion (extracellular to periplasm) | L-Serine [extracellular space] <=> L-Serine [periplasm] | several | - | - | -
Sulfite transport via diffusion (extracellular to periplasm) | Sulfite [extracellular space] <=> Sulfite [periplasm] | several | - | WP_090186851.1 or WP_090188273.1 | -
Sulfate transport via diffusion (extracellular to periplasm) | Sulfate [extracellular space] <=> Sulfate [periplasm] | several | - | WP_090186851.1 or WP_090188273.1 | -
Sucrose transport transport via diffusion (extracellular to periplasm) | Sucrose [extracellular space] <=> Sucrose [periplasm] | several | - | - | -
Sulfoaceate transport via diffusion (extracellular to periplasm) | Sulfoacetate [extracellular space] <=> Sulfoacetate [periplasm] | several | - | WP_090186851.1 or WP_090188273.1 | -
Taurine transport via diffusion (extracellular to periplasm) | Taurine [extracellular space] <=> Taurine [periplasm] | several | - | WP_090186851.1 or WP_090188273.1 | -
Thiosulfate transport via diffusion (extracellular to periplasm) | Thiosulfate [extracellular space] <=> Thiosulfate [periplasm] | several | - | WP_090186851.1 or WP_090188273.1 | -
L-valine transport via diffusion (extracellular to periplasm) | L-Valine [extracellular space] <=> L-Valine [periplasm] | several | - | WP_090186851.1 or WP_090188273.1 | -
Zinc (Zn+2) transport via diffusion (extracellular to periplasm) | Zinc [extracellular space] <=> Zinc [periplasm] | several | - | WP_090186851.1 or WP_090188273.1 | -

Subsystem: Transport, Outer Membrane Porin